L-lysine biosynthesis via AAA pathway in Streptomyces griseoruber

Class: Amino-acid biosynthesis. Proteins placed by automatic annotation (unreviewed entries).

Sub-pathway: L-lysine from L-alpha-aminoadipate (fungal route)
Step 3 of 3: saccharopine dehydrogenase (NAD(+), L-lysine-forming) (EC 1.5.1.7). Genes: AQJ64_03350 (A0A101T9T8)
  L-saccharopine + NAD(+) + H2O = L-lysine + 2-oxoglutarate + NADH + H(+) [RHEA:12440]
